Erythritol degradation in Denitrobaculum tricleocarpae

Class: Carbohydrate metabolism. Proteins placed by automatic annotation (unreviewed entries).

Member: L-erythrulose-1-phosphate isomerase (EC 5.3.1.33). Genes: tpiA (FKG95_15975, A0A545TQA2)
  L-erythrulose 1-phosphate = D-erythrulose 4-phosphate [RHEA:49588]
